Pathway: Basal transcription factors - Amphiura filiformis
KEGG pathway afil03022
Organism: Amphiura filiformis (Eukaryotes > Animals > other Deuterostomes > Echinoderms)
Derived from the reference map by orthology, which does not show that the pathway is active here.
Only part of this genome's gene assignments is listed here.
Class: Genetic Information Processing > Transcription

Genes
* 140171693: cyclin-dependent kinase 7 [K02202; EC 2.7.11.22, 2.7.11.23]
* 140142066: transcription initiation factor TFIIA small subunit [K03123]
* 140138103: transcription initiation factor TFIIB [K03124]
* 140161194: transcription initiation factor TFIID subunit 1 [K03125; EC 2.3.1.48, 2.7.11.1]
* 140157010: transcription initiation factor TFIID subunit 12 [K03126]
* 140157144: transcription initiation factor TFIID subunit 13 [K03127]
* 140165835: transcription initiation factor TFIID subunit 2 [K03128]
* 140135838: transcription initiation factor TFIID subunit 4 [K03129]
* 140154825: LOW QUALITY PROTEIN: transcription initiation factor TFIID subunit 5-like [K03130]
* 140163030: TAF5-like RNA polymerase II p300/CBP-associated factor-associated factor 65 kDa subunit 5L [K03130]
* 140163208: TAF5-like RNA polymerase II p300/CBP-associated factor-associated factor 65 kDa subunit 5L [K03130]
* 140153672: LOW QUALITY PROTEIN: transcription initiation factor TFIID subunit 6-like [K03131]
* 140155611: transcription initiation factor TFIID subunit 7 [K03132]
* 140160263: transcription initiation factor TFIID subunit 10 [K03134]
* 140155848: transcription initiation factor TFIID subunit 11 [K03135]
* 140140948: transcription initiation factor TFIIE subunit alpha [K03136]
* 140143106: transcription initiation factor TFIIE subunit beta [K03137]
* 140146215: transcription initiation factor TFIIF subunit alpha [K03138]
* 140154891: transcription initiation factor TFIIF subunit beta [K03139; EC 5.6.2.-]
* 140155786: transcription initiation factor TFIIH subunit 1 [K03141]
* 140156859: transcription initiation factor TFIIH subunit 2 [K03142]
* 140164636: transcription initiation factor TFIIH subunit 3 [K03143]
* 140146502: transcription initiation factor TFIIH subunit 4 [K03144]
* 140141933: cyclin H [K06634]
* 140153561: CDK-activating kinase assembly factor MAT1 [K10842]
* 140153576: DNA excision repair protein ERCC-2 [K10844; EC 5.6.2.3]
* 140155427: transcription initiation factor TFIID subunit 9 [K14535]
* 140165329: transcription initiation factor TFIID subunit 8 [K14649]
